Organism: Oceanibacterium hippocampi. Proteins placed by automatic annotation (unreviewed entries).

Sub-pathway: glutathione from L-cysteine and L-glutamate
Step 2 of 2: glutathione synthase (EC 6.3.2.3). Genes: gshB (OCH7691_00361, A0A1Y5RM33)
  gamma-L-glutamyl-L-cysteine + glycine + ATP = glutathione + ADP + phosphate + H(+) [RHEA:13557]

Pathway: glutathione biosynthesis (sulfur metabolism) in Oceanibacterium hippocampi.
